# Glycolysis / Gluconeogenesis - Leptidea sinapis (Wood White)
KEGG pathway lsin00010
Organism: Leptidea sinapis (Wood White) (Eukaryotes > Animals > Insects > Lepidoptera)
Projected from a reference pathway through KEGG orthologs, so not all of it need apply to this organism.
Class: Metabolism > Carbohydrate metabolism

## Glycolysis (Embden-Meyerhof pathway), glucose => pyruvate (module M00001, complete in this genome)
1) alpha-D-Glucose => alpha-D-Glucose 6-phosphate. ATP + alpha-D-Glucose <=> ADP + alpha-D-Glucose 6-phosphate (R01786, EC 2.7.1.1). Catalysed by hexokinase: 126974776, Hex-A (126975346). Alternatively: alpha-D-Glucose + ADP <=> alpha-D-Glucose 6-phosphate + AMP (R09085, EC 2.7.1.147). Catalysed by ADP-dependent glucokinase: 126974278.
2) alpha-D-Glucose 6-phosphate <=> D-Fructose 6-phosphate (R13199, EC 5.3.1.9). Catalysed by glucose-6-phosphate isomerase: Pgi (126969750).
3) D-Fructose 6-phosphate => D-Fructose 1,6-bisphosphate. ATP + D-Fructose 6-phosphate <=> ADP + D-Fructose 1,6-bisphosphate (R00756, EC 2.7.1.11). Catalysed by 6-phosphofructokinase 1: Pfk (126966386).
4) D-Fructose 1,6-bisphosphate <=> Glycerone phosphate + D-Glyceraldehyde 3-phosphate (R01068, EC 4.1.2.13). Catalysed by fructose-bisphosphate aldolase, class I: 126967380, 126967382.
5) Glycerone phosphate <=> D-Glyceraldehyde 3-phosphate. D-Glyceraldehyde 3-phosphate <=> Glycerone phosphate (R01015, EC 5.3.1.1). Catalysed by triosephosphate isomerase (TIM): Tpi (126966179).
6) D-Glyceraldehyde 3-phosphate <=> 3-Phospho-D-glyceroyl phosphate. D-Glyceraldehyde 3-phosphate + Orthophosphate + NAD+ <=> 3-Phospho-D-glyceroyl phosphate + NADH + H+ (R01061, EC 1.2.1.12). Catalysed by glyceraldehyde 3-phosphate dehydrogenase (phosphorylating): 126965992.
7) 3-Phospho-D-glyceroyl phosphate <=> 3-Phospho-D-glycerate. ATP + 3-Phospho-D-glycerate <=> ADP + 3-Phospho-D-glyceroyl phosphate (R01512, EC 2.7.2.3). Catalysed by phosphoglycerate kinase: Pgk (126971847).
8) 3-Phospho-D-glycerate <=> 2-Phospho-D-glycerate. 2-Phospho-D-glycerate <=> 3-Phospho-D-glycerate (R01518, EC 5.4.2.11). Catalysed by 2,3-bisphosphoglycerate-dependent phosphoglycerate mutase: Pglym (126967257).
9) 2-Phospho-D-glycerate <=> Phosphoenolpyruvate. 2-Phospho-D-glycerate <=> Phosphoenolpyruvate + H2O (R00658, EC 4.2.1.11). Catalysed by enolase 1/2/3: Eno (126975958), 126978771.
10) Phosphoenolpyruvate => Pyruvate. ATP + Pyruvate <=> ADP + Phosphoenolpyruvate (R00200, EC 2.7.1.40). Catalysed by pyruvate kinase: 126967174, 126967175, 126968919, 126979708.

## Gluconeogenesis, oxaloacetate => fructose-6P (module M00003, complete in this genome)
1) Oxaloacetate => Phosphoenolpyruvate. GTP + Oxaloacetate <=> GDP + Phosphoenolpyruvate + CO2 (R00431, EC 4.1.1.32). Catalysed by phosphoenolpyruvate carboxykinase (GTP): 126969979. Alternatively: ITP + Oxaloacetate <=> IDP + Phosphoenolpyruvate + CO2 (R00726, EC 4.1.1.32). Catalysed by phosphoenolpyruvate carboxykinase (GTP): 126969979.
2) Phosphoenolpyruvate <=> 2-Phospho-D-glycerate. Reaction R00658 (Eno, 126978771), as in step 9 of module M00001.
3) 2-Phospho-D-glycerate <=> 3-Phospho-D-glycerate. Reaction R01518 (Pglym), as in step 8 of module M00001.
4) 3-Phospho-D-glycerate <=> 3-Phospho-D-glyceroyl phosphate. Reaction R01512 (Pgk), as in step 7 of module M00001.
5) 3-Phospho-D-glyceroyl phosphate <=> D-Glyceraldehyde 3-phosphate. Reaction R01061 (126965992), as in step 6 of module M00001.
6) D-Glyceraldehyde 3-phosphate <=> Glycerone phosphate. Reaction R01015 (Tpi), as in step 5 of module M00001.
7) Glycerone phosphate + D-Glyceraldehyde 3-phosphate <=> D-Fructose 1,6-bisphosphate. Reaction R01068 (126967380, 126967382), as in step 4 of module M00001.
8) D-Fructose 1,6-bisphosphate => D-Fructose 6-phosphate. D-Fructose 1,6-bisphosphate + H2O <=> D-Fructose 6-phosphate + Orthophosphate (R00762, EC 3.1.3.11). Catalysed by fructose-1,6-bisphosphatase I: fbp (126968824).

## Pyruvate oxidation, pyruvate => acetyl-CoA (module M00307, complete in this genome)
1) Pyruvate + Thiamin diphosphate => 2-(alpha-Hydroxyethyl)thiamine diphosphate. Pyruvate + Thiamin diphosphate <=> 2-(alpha-Hydroxyethyl)thiamine diphosphate + CO2 (R00014, EC 1.2.4.1). Catalysed by pyruvate dehydrogenase E1 component subunit alpha: L(b002) (126970842); pyruvate dehydrogenase E1 component subunit beta: Pdhb (126969721).
2) 2-(alpha-Hydroxyethyl)thiamine diphosphate + Enzyme N6-(lipoyl)lysine <=> [Dihydrolipoyllysine-residue acetyltransferase] S-acetyldihydrolipoyllysine + Thiamin diphosphate (R03270, EC 1.2.4.1). Catalysed by pyruvate dehydrogenase E1 component subunit alpha: L(b002); pyruvate dehydrogenase E1 component subunit beta: Pdhb.
3) [Dihydrolipoyllysine-residue acetyltransferase] S-acetyldihydrolipoyllysine <=> Acetyl-CoA + Enzyme N6-(dihydrolipoyl)lysine. Acetyl-CoA + Enzyme N6-(dihydrolipoyl)lysine <=> CoA + [Dihydrolipoyllysine-residue acetyltransferase] S-acetyldihydrolipoyllysine (R02569, EC 2.3.1.12). Catalysed by pyruvate dehydrogenase E2 component (dihydrolipoyllysine-residue acetyltransferase): muc (126977547).
- Alternative to steps 1-3: Pyruvate => Acetyl-CoA. Pyruvate + CoA + NAD+ <=> Acetyl-CoA + CO2 + NADH + H+ (R00209, EC 1.2.1.104). Catalysed by pyruvate dehydrogenase E1 component subunit alpha: L(b002); pyruvate dehydrogenase E1 component subunit beta: Pdhb; dihydrolipoyl dehydrogenase: DLDH (126968209); pyruvate dehydrogenase E2 component (dihydrolipoyllysine-residue acetyltransferase): muc.
4) Enzyme N6-(dihydrolipoyl)lysine <=> Enzyme N6-(lipoyl)lysine. Enzyme N6-(dihydrolipoyl)lysine + NAD+ <=> Enzyme N6-(lipoyl)lysine + NADH + H+ (R07618, EC 1.8.1.4). Catalysed by dihydrolipoyl dehydrogenase: DLDH.

## Further reactions
- alpha-D-Glucose <=> beta-D-Glucose (R01602, EC 5.1.3.3). Catalysed by aldose 1-epimerase: 126978160, 126978162, 126978164, 126978169, 126978287.
- beta-D-Glucose => beta-D-Glucose 6-phosphate. ATP + beta-D-Glucose <=> ADP + beta-D-Glucose 6-phosphate (R01600, EC 2.7.1.1). Catalysed by hexokinase: 126974776, Hex-A.
- beta-D-Glucose <=> beta-D-Glucose 6-phosphate. beta-D-Glucose + ADP <=> beta-D-Glucose 6-phosphate + AMP (R09086, EC 2.7.1.147). Catalysed by ADP-dependent glucokinase: 126974278.
- alpha-D-Glucose 6-phosphate => alpha-D-Glucose. alpha-D-Glucose 6-phosphate + H2O <=> alpha-D-Glucose + Orthophosphate (R01788, EC 3.1.3.9). Catalysed by glucose-6-phosphatase: G6P (126968518).
- alpha-D-Glucose 6-phosphate <=> beta-D-Glucose 6-phosphate (R02739, EC 5.1.3.15, 5.3.1.9). Catalysed by glucose-6-phosphate 1-epimerase: 126977302; glucose-6-phosphate isomerase: Pgi.
- alpha-D-Glucose 6-phosphate <=> beta-D-Fructose 6-phosphate (R02740, EC 5.3.1.9). Catalysed by glucose-6-phosphate isomerase: Pgi.
- 2,3-Bisphospho-D-glycerate => 2-Phospho-D-glycerate. 2,3-Bisphospho-D-glycerate + H2O <=> 2-Phospho-D-glycerate + Orthophosphate (R09532, EC 3.1.3.80). Catalysed by multiple inositol-polyphosphate phosphatase / 2,3-bisphosphoglycerate 3-phosphatase: 126967450, 126968189, 126968475, 126972813, 126972814, 126978612.
- Acetate => Acetyl-CoA. ATP + Acetate + CoA <=> AMP + Diphosphate + Acetyl-CoA (R00235, EC 6.2.1.1). Catalysed by acetyl-CoA synthetase: AcCoAS (126979125).
- Acetaldehyde <=> Acetate. Acetaldehyde + NAD+ + H2O <=> Acetate + NADH + H+ (R00710, EC 1.2.1.3). Catalysed by aldehyde dehydrogenase (NAD+): 126965518, Aldh (126967978); aldehyde dehydrogenase family 7 member A1: Aldh7A1 (126969069).
- Acetaldehyde <=> Acetate. Acetaldehyde + NADP+ + H2O <=> Acetate + NADPH + H+ (R00711, EC 1.2.1.5). Catalysed by aldehyde dehydrogenase (NAD(P)+): Aldh-III (126972009).
- (S)-Lactate <=> Pyruvate. (S)-Lactate + NAD+ <=> Pyruvate + NADH + H+ (R00703, EC 1.1.1.27). Catalysed by L-lactate dehydrogenase: Ldh (126978829).
- Ethanol <=> Acetaldehyde. Ethanol + NADP+ <=> Acetaldehyde + NADPH + H+ (R00746, EC 1.1.1.2). Catalysed by alcohol dehydrogenase (NADP+): 126967451, 126967452.
- Ethanol <=> Acetaldehyde. Ethanol + NAD+ <=> Acetaldehyde + NADH + H+ (R00754, EC 1.1.1.1). Catalysed by S-(hydroxymethyl)glutathione dehydrogenase / alcohol dehydrogenase: Fdh (126966073).
- D-Glucose 1-phosphate <=> alpha-D-Glucose 6-phosphate (R00959, EC 5.4.2.2). Catalysed by phosphoglucomutase: Pgm1 (126965237); phosphoglucomutase / phosphopentomutase: Pgm2a (126967972).

## Modules complete in this genome
- Glycolysis, core module involving three-carbon compounds (M00002)
- Gluconeogenesis, oxaloacetate => fructose-6P (M00003)
- Glycolysis (Embden-Meyerhof pathway), glucose => pyruvate (M00001)
- Pyruvate oxidation, pyruvate => acetyl-CoA (M00307)
